Glutamate metabolism in Desmospora sp 8437
Subsystem of AGORA2 Desmospora sp 8437, a genome-scale metabolic model of Desmospora sp 8437, version 2.01. It holds 7 reactions and 5 genes.

- D-Glutamate <-> L-glutamate in the cytosol. glutamate racemase (EC 5.1.1.3), no gene assigned.
- ATP + L-glutamate + Ammonium -> ADP + L-glutamine + H+ + phosphate in the cytosol. Glutamine Synthetase (EC 6.3.1.2), encoded by HMPREF9374_RS02660.
- L-glutamine + H2O -> L-glutamate + Ammonium in the cytosol. glutaminase (EC 1.4.1.13, 1.4.7.1, 3.5.1.2, 3.5.1.38, 4.3.3.6, 6.3.4.2, 6.3.5.2, 6.3.5.4, 6.3.5.5), encoded by HMPREF9374_RS07725 or HMPREF9374_RS00790.
- L-glutamate + H2O + NAD+ -> 2-Oxoglutarate + H+ + NADH + Ammonium in the cytosol. glutamate dehydrogenase (NAD) (EC 1.4.1.4), encoded by HMPREF9374_RS03470.
- L-glutamate + H2O + NADP+ <-> 2-Oxoglutarate + H+ + NADPH + Ammonium in the cytosol. glutamate dehydrogenase (NADP) (EC 1.4.1.4), encoded by HMPREF9374_RS03470.
- 1-Pyrroline-5-carboxylate + 2 H2O + NAD+ -> L-glutamate + H+ + NADH in the cytosol. 1-pyrroline-5-carboxylate dehydrogenase (EC 1.5.1.12), encoded by HMPREF9374_RS00645.
- L-Glutamate 5-semialdehyde + H2O + NAD+ -> L-glutamate + 2 H+ + NADH in the cytosol. 1-pyrroline-5-carboxylate dehydrogenase (EC 1.5.1.12), encoded by HMPREF9374_RS00645.

Genes: HMPREF9374_RS02660, HMPREF9374_RS03470, HMPREF9374_RS07725, HMPREF9374_RS00790, HMPREF9374_RS00645